Propanoate degradation in Neoundibacterium parvum

Class: Organic acid metabolism. Proteins placed by automatic annotation (unreviewed entries).

Member: aconitate hydratase (EC 4.2.1.3); 2-methylisocitrate dehydratase (EC 4.2.1.99). Genes: acnB (EJN92_07580, A0A3Q9BQ18)
  citrate = D-threo-isocitrate [RHEA:10336]
  (2S,3R)-3-hydroxybutane-1,2,3-tricarboxylate = 2-methyl-cis-aconitate + H2O [RHEA:17941]
Member: methylisocitrate lyase (EC 4.1.3.30). Genes: prpB (EJN92_03230, A0A3Q9BPZ3)
  (2S,3R)-3-hydroxybutane-1,2,3-tricarboxylate = pyruvate + succinate [RHEA:16809]
